A KEGG organism pathway
Organism: Streptococcus hillyeri (Prokaryotes > Bacteria > Bacilli > Streptococcus)
Derived from the reference map by orthology, which does not show that the pathway is active here.
Only part of this genome's gene assignments is listed here.

Reaction sequence 1
Step 1: L-Serine => O-Acetyl-L-serine. L-Serine + Acetyl-CoA <=> O-Acetyl-L-serine + CoA (R00586, EC 2.3.1.30). Catalysed by serine O-acetyltransferase: cysE (AB6M99_01275).
Step 2: O-Acetyl-L-serine + Hydrogen sulfide => L-Cysteine. O-Acetyl-L-serine + Hydrogen sulfide <=> L-Cysteine + Acetate (R00897, EC 2.5.1.47). Catalysed by cysteine synthase: cysK (AB6M99_08015).

This pathway is Sulfur metabolism - Streptococcus hillyeri.
KEGG pathway shil00920
Class: Metabolism > Energy metabolism

Sulfur is an essential element for life and the metabolism of organic sulfur compounds plays an important role in the global sulfur cycle. Sulfur occurs in various oxidation states ranging from +6 in sulfate to -2 in sulfide (H2S). Sulfate reduction can occur in both an energy consuming assimilatory pathway and an energy producing dissimilatory pathway. The assimilatory pathway, which is found in a wide range of organisms, produces reduced sulfur compounds for the biosynthesis of S-containing amino acids and does not lead to direct excretion of sulfide. In the dissimilatory pathway, which is restricted to obligatory anaerobic bacterial and archaeal lineages, sulfate (or sulfur) is the terminal electron acceptor of the respiratory chain producing large quantities of inorganic sulfide. Both pathways start from the activation of sulfate by reaction with ATP to form adenylyl sulfate (APS). In the assimilatory pathway APS is converted to 3'-phosphoadenylyl sulfate (PAPS) and then reduced to sulfite, and sulfite is further reduced to sulfide by the assimilatory sulfite reductase. In the dissimilatory pathway APS is directly reduced to sulfite, and sulfite is further reduced to sulfide by the dissimilatory sulfite reductase. The capacity for oxidation of sulfur is quite widespread among bacteria and archaea, comprising phototrophs and chemolithoautotrophs. The SOX (sulfur-oxidation) system is a well-known sulfur oxidation pathway and is found in both photosynthetic and non-photosynthetic sulfur-oxidizing bacteria. Green sulfur bacteria and purple sulfur bacteria carry out anoxygenic photosynthesis with reduced sulfur compounds such as sulfide and elemental sulfur, as well as thiosulfate (in some species with the SOX system), as the electron donor for photoautotrophic growth. In some chemolithoautotrophic sulfur oxidizers (such as Thiobacillus denitrificans), it has been suggested that dissimilatory sulfur reduction enzymes operate in the reverse direction, forming a sulfur oxidation pathway from sulfite to APS and then to sulfate.

Modules complete in this genome
* Cysteine biosynthesis, serine => cysteine (M00021)
